pyrimidine deoxyribonucleotides de novo biosynthesis III in Paragemmobacter aquarius
Subsystem of Gemmobacter-aquarius (paromita98/RECONSTRUCTION-OF-GENOME-SCALE-METABOLIC-MODEL), a genome-scale metabolic model of Paragemmobacter aquarius. It holds 48 reactions and 9 genes.

1. ATP phosphohydrolase (protein-secreting), EC 7.1.2.2, 3.6.3.14
   H2O + ATP => Phosphate + H+ + ADP  (cytosol)
   Genes: NZ_CP028918_1_3313192_3311657 or NZ_CP028918_1_2330480_2329434 or NZ_CP028918_1_2376859_2375867 or NZ_CP028918_1_2503734_2502805 or NZ_CP028918_1_2524632_2525717 or NZ_CP028918_1_469395_470141 or NZ_CP028918_1_719633_720517 or NZ_CP028919_1_178914_180533

2. NAD+ phosphohydrolase, EC 3.6.1.9, 3.6.1.19
   H2O + NAD => 2 H+ + AMP + Nicotinamide ribonucleotide  (cytosol)

3. ATP:2'-deoxy-5-hydroxymethylcytidine-5'-diphosphate phosphotransferase, EC 2.7.4.6
   ATP + 2'-Deoxy-5-hydroxymethylcytidine-5'-diphosphate <=> ADP + 2'-Deoxy-5-hydroxymethylcytidine-5'-triphosphate  (cytosol)
   Genes: NZ_CP028918_1_1861763_1861344

4. ATP:UDP phosphotransferase, EC 2.7.4.6
   ATP + UDP <=> ADP + UTP  (cytosol)
   Genes: NZ_CP028918_1_1861763_1861344

5. UTP phosphohydrolase, EC 3.6.1.15
   H2O + UTP => Phosphate + H+ + UDP  (cytosol)

6. Uridine triphosphate pyrophosphohydrolase, EC 3.6.1.9, 3.6.1.19
   H2O + UTP => PPi + 2 H+ + UMP  (cytosol)

7. FAD nucleotidohydrolase, EC 3.6.1.9, 3.6.1.19
   H2O + FAD => 2 H+ + AMP + FMN  (cytosol)

8. UDP-glucose glucophosphohydrolase, EC 3.6.1.9, 3.6.1.19
   H2O + UDP-glucose => 2 H+ + UMP + Glucose-1-phosphate  (cytosol)

9. ATP:GDP phosphotransferase, EC 2.7.4.6
   ATP + GDP <=> ADP + GTP  (cytosol)
   Genes: NZ_CP028918_1_1861763_1861344

10. GTP phosphohydrolase (vesicle-releasing), EC 3.6.1.15
   H2O + GTP => Phosphate + H+ + GDP  (cytosol)

11. GTP diphosphohydrolase (diphosphate-forming), EC 3.6.1.9, 3.6.1.19
   H2O + GTP => PPi + 2 H+ + GMP  (cytosol)

12. 3'-phosphoadenylyl-sulfate sulfohydrolase, EC 3.6.1.9, 3.6.1.19
   H2O + 3-phosphoadenylylsulfate => 2 H+ + Adenosine 3-5-bisphosphate + Sulfate  (cytosol)

13. Thiamin diphosphate phosphohydrolase, EC 3.6.1.15
   H2O + TPP => Phosphate + 2 H+ + Thiamine phosphate  (cytosol)

14. ATP:dTMP phosphotransferase, EC 2.7.4.12, 2.7.4.13, 2.7.4.9
   H+ + ATP + dTMP <=> ADP + dTDP  (cytosol)

15. ATP:dTDP phosphotransferase, EC 2.7.4.6
   ATP + dTDP <=> ADP + TTP  (cytosol)
   Genes: NZ_CP028918_1_1861763_1861344

16. NUCLEOSIDE-TRIPHOSPHATASE-RXN, EC 3.6.1.15
   H2O + TTP => Phosphate + H+ + dTDP  (cytosol)

17. XTP pyrophosphohydrolase, EC 3.6.1.9, 3.6.1.19
   H2O + XTP => PPi + 2 H+ + XMP  (cytosol)

18. Deamino-NAD+ nucleotidohydrolase, EC 3.6.1.9, 3.6.1.19
   H2O + Deamido-NAD => 2 H+ + AMP + Nicotinate ribonucleotide  (cytosol)

19. Dephospho-CoA nucleotidohydrolase, EC 3.6.1.9, 3.6.1.19
   H2O + Dephospho-CoA => 2 H+ + AMP + Phosphopantetheine  (cytosol)

20. Dinucleotide nucleotidohydrolase, EC 3.6.1.9, 3.6.1.19
   H2O + Dinucleotide => 2 Mononucleotide  (cytosol)

21. nucleoside-triphosphatase (XTP), EC 3.6.1.15
   H2O + XTP => Phosphate + H+ + XDP  (cytosol)

22. inosine triphosphate pyrophosphatase, EC 3.6.1.9, 3.6.1.19
   H2O + 6-Thioinosine-5'-triphosphate => PPi + H+ + 6-Thioinosine 5'-monophosphate  (cytosol)

23. ATP:nucleoside-diphosphate phosphotransferase, EC 2.7.4.6
   ATP + NDP <=> ADP + NTP  (cytosol)
   Genes: NZ_CP028918_1_1861763_1861344

24. NTP phosphohydrolase, EC 3.6.1.15
   H2O + NTP => Phosphate + H+ + NDP  (cytosol)

25. CTP phosphohydrolase, EC 3.6.1.15
   H2O + CTP => Phosphate + H+ + CDP  (cytosol)

26. ATP:CDP phosphotransferase, EC 2.7.4.6
   ATP + CDP <=> ADP + CTP  (cytosol)
   Genes: NZ_CP028918_1_1861763_1861344

27. 2'-Deoxycytidine diphosphate:oxidized-thioredoxin 2'-oxidoreductase, EC 1.17.4.1
   CDP + trdrd => H2O + dCDP + trdox  (cytosol)

28. ATP:dCDP phosphotransferase, EC 2.7.4.6
   ATP + dCDP <=> ADP + dCTP  (cytosol)
   Genes: NZ_CP028918_1_1861763_1861344

29. nucleoside triphosphate phosphohydrolase, EC 3.6.1.15
   H2O + dCTP => Phosphate + H+ + dCDP  (cytosol)

30. 2'-Deoxyribonucleoside diphosphate:oxidized-thioredoxin 2'-oxidoreductase, EC 1.17.4.1
   H2O + trdox + 2'-Deoxyribonucleoside diphosphate <=> trdrd + Ribonucleoside diphosphate  (cytosol)

31. 2'-Deoxyadenosine 5'-diphosphate:oxidized-thioredoxin 2'-oxidoreductase, EC 1.17.4.1
   ADP + trdrd => H2O + dADP + trdox  (cytosol)

32. ATP:dADP phosphotransferase, EC 2.7.4.6
   ATP + dADP <=> ADP + dATP  (cytosol)
   Genes: NZ_CP028918_1_1861763_1861344

33. nucleoside triphosphate phosphohydrolase, EC 3.6.1.15
   H2O + dATP => Phosphate + H+ + dADP  (cytosol)

34. 2'-Deoxyguanosine 5'-diphosphate:oxidized-thioredoxin 2'-oxidoreductase, EC 1.17.4.1
   GDP + trdrd => H2O + dGDP + trdox  (cytosol)

35. ATP:dGDP phosphotransferase, EC 2.7.4.6
   ATP + dGDP <=> ADP + dGTP  (cytosol)
   Genes: NZ_CP028918_1_1861763_1861344

36. 2'-Deoxyguanosine 5'-triphosphate diphosphohydrolase, EC 3.6.1.9, 3.6.1.19
   H2O + dGTP => PPi + 2 H+ + dGMP  (cytosol)

37. nucleoside triphosphate phosphohydrolase, EC 3.6.1.15
   H2O + dGTP => Phosphate + H+ + dGDP  (cytosol)

38. 2'-Deoxyuridine 5'-diphosphate:oxidized-thioredoxin 2'-oxidoreductase, EC 1.17.4.1
   UDP + trdrd => H2O + dUDP + trdox  (cytosol)

39. ATP:dUMP phosphotransferase, EC 2.7.4.12, 2.7.4.13, 2.7.4.9
   H+ + ATP + dUMP <=> ADP + dUDP  (cytosol)

40. ATP:dUDP phosphotransferase, EC 2.7.4.6
   ATP + dUDP <=> ADP + dUTP  (cytosol)
   Genes: NZ_CP028918_1_1861763_1861344

41. dUTP nucleotidohydrolase, EC 3.6.1.9, 3.6.1.19
   H2O + dUTP => PPi + 2 H+ + dUMP  (cytosol)

42. dUTP nucleotidohydrolase, EC 3.6.1.15
   H2O + dUTP => Phosphate + H+ + dUDP  (cytosol)

43. ITP phosphohydrolase, EC 3.6.1.15
   H2O + ITP => Phosphate + H+ + IDP  (cytosol)

44. ATP:IDP phosphotransferase, EC 2.7.4.6
   ATP + IDP <=> ADP + ITP  (cytosol)
   Genes: NZ_CP028918_1_1861763_1861344

45. Inosine 5'-triphosphate pyrophosphohydrolase, EC 3.6.1.9, 3.6.1.19
   H2O + ITP => PPi + 2 H+ + IMP  (cytosol)

46. ATP:dIDP phosphotransferase, EC 2.7.4.6
   ATP + dIDP <=> ADP + dITP  (cytosol)
   Genes: NZ_CP028918_1_1861763_1861344

47. 2'-Deoxyinosine-5'-triphosphate pyrophosphohydrolase, EC 3.6.1.9, 3.6.1.19
   H2O + dITP => PPi + 2 H+ + dIMP  (cytosol)

48. nucleoside-triphosphatase (dITP), EC 3.6.1.15
   H2O + dITP => Phosphate + H+ + dIDP  (cytosol)